Pathway: beta-Lactam resistance - Vibrio antiquarius
KEGG pathway vex01501
Organism: Vibrio antiquarius (Prokaryotes > Bacteria > other Gammaproteobacteria > Vibrio)
The steps and any description are KEGG's general ones. This genome's genes are matched to them by orthology.
Class: Human Diseases > Drug resistance: antimicrobial

Interactions and regulation (reference wiring, genes placed by orthology)
Key: -> activation, -| inhibition, => induced expression, =| repressed expression, --- binding, -+- dissociation, ..> indirect effect, -/- lost interaction, ... state change.
VEA_002599 [ompU]/VEA_001232 [ompU] -> beta-Lactam antibiotics
beta-Lactam antibiotics -| VEA_002321 [mrcA]; VEA_004222 [mrdA]; VEA_004496 [ftsI]; the complex of VEA_003894 [acrB] group (VEA_003894 [acrB], VEA_001981 [acrB], VEA_001386 [acrB], VEA_000503 [acrB]) + VEA_004022 [acrA]/VEA_003895 [acrA]/VEA_001980 [acrA] + VEA_004522 [tolC]
beta-Lactam antibiotics -> VEA_002702 [ampG]; VEA_002959 [oppA] group (VEA_002959 [oppA], VEA_003657 [oppA], VEA_001004 [oppA], VEA_002960 [oppB], VEA_003658 [oppB], VEA_002961 [oppC], VEA_003659 [oppC], VEA_002962 [oppD], VEA_003660 [oppD], VEA_001228 [oppF], VEA_002963 [oppF], VEA_003661 [oppF]) (indirect effect)
VEA_002959 [oppA] group -> VEA_004407 [nagZ] (indirect effect)
VEA_002702 [ampG] -> VEA_004407 [nagZ] (indirect effect)
VEA_001979 [acrR] =| VEA_004022 [acrA]/VEA_003895 [acrA]/VEA_001980 [acrA]; VEA_003894 [acrB] group
VEA_000462 [ampC] -| beta-Lactam antibiotics
VEA_001392 [blaCARB-17] -| beta-Lactam antibiotics

Genes
VEA_002599: outer membrane protein OmpU [K08720]
VEA_001232: outer membrane protein OmpU [K08720]
VEA_002702: AmpG permease [K08218]
VEA_004407: beta N-acetyl-glucosaminidase [K01207; EC 3.2.1.52]
VEA_000462: beta-lactamase [K01467; EC 3.5.2.6]
VEA_002959: oligopeptide ABC transporter periplasmic oligopeptide-binding protein OppA [K15580]
VEA_003657: oligopeptide ABC transporter periplasmic oligopeptide-binding protein OppA [K15580]
VEA_001004: oligopeptide ABC transporter periplasmic oligopeptide-binding protein OppA [K15580]
VEA_002960: oligopeptide transport system permease protein OppB [K15581]
VEA_003658: oligopeptide ABC transporter permease protein [K15581]
VEA_002961: oligopeptide transport system permease protein OppC [K15582]
VEA_003659: oligopeptide transport system permease protein OppC [K15582]
VEA_002962: oligopeptide transport ATP-binding protein OppD [K15583]
VEA_003660: oligopeptide transport ATP-binding protein OppD [K15583]
VEA_001228: ABC transporter ATP-binding protein [K10823]
VEA_002963: oligopeptide transport ATP-binding protein OppF [K10823]
VEA_003661: oligopeptide transport ATP-binding protein OppF [K10823]
VEA_001979: transcriptional regulator TetR family [K18136]
VEA_004022: membrane-fusion protein [K03585]
VEA_003895: membrane fusion protein of RND family multidrug efflux pump [K03585]
VEA_001980: probable RND efflux membrane fusion protein [K03585]
VEA_003894: acridine efflux pump [K18138]
VEA_001981: RND multidrug efflux transporter [K18138]
VEA_001386: cation/multidrug efflux pump [K18138]
VEA_000503: inner membrane efflux transporter of RND family multidrug efflux pump [K18138]
VEA_004522: type I secretion TolC precursor [K12340]
VEA_002321: multimodular transpeptidase-transglycosylase [K05366; EC 2.4.99.28, 3.4.16.4]
VEA_004222: penicillin-binding protein 2 (PBP-2) [K05515; EC 3.4.16.4]
VEA_004496: cell division protein FtsI (Peptidoglycan synthetase) [K03587; EC 3.4.16.4]
VEA_001392: beta-lactamase [K19217; EC 3.5.2.6]
